Pathway: Quorum sensing - Methylotuvimicrobium buryatense
KEGG pathway mbur02024
Organism: Methylotuvimicrobium buryatense (Prokaryotes > Bacteria > other Gammaproteobacteria > Methylotuvimicrobium)
Genes are placed on KEGG's reference pathway by orthology. The organism may not use every step.
Class: Cellular Processes > Cellular community - prokaryotes

Quorum sensing (QS) is a regulatory system that allows bacteria to share information about cell density and adjust gene expression accordingly. All QS bacteria produce and release chemical signal molecules called autoinducers (AIs) that increase in concentration as a function of cell density. The most commonly studied AIs belong to one of the following three categories: acylated homoserine lactones, also referred to as AI-1, used by Gram-negative bacteria; peptide signals, used by Gram-positive bacteria; and AI-2, used by both Gram-negative and Gram-positive bacteria. QS can be divided into at least 4 steps: production of AIs by the bacterial cell; release of AIs, either actively or passively, into the surrounding environment; recognition of AIs by specific receptors; and leading to changes in gene regulation once they exceed a threshold concentration. The processes controlled by QS include virulence, competence, conjugation, antibiotic production, motility, sporulation, and biofilm formation.

## Interactions and regulation (reference wiring, genes placed by orthology)
* EQU24_00855 [qseC] activates EQU24_00860 [qseB] by phosphorylation.
* crp/EQU24_00270 [crp] induces expression of EQU24_10080 [zur].

## Genes
* EQU24_15200: RNA chaperone Hfq [K03666]
* EQU24_00845: anthranilate synthase component I [K01657; EC 4.1.3.27]
* EQU24_00840: aminodeoxychorismate/anthranilate synthase component II [K01658; EC 4.1.3.27]
* aroG (EQU24_00895): 3-deoxy-7-phosphoheptulonate synthase [K01626; EC 2.5.1.54]
* EQU24_00855: two-component sensor histidine kinase [K07645; EC 2.7.13.3]
* EQU24_00860: response regulator [K07666]
* EQU24_07660: antibiotic biosynthesis monooxygenase [K11530; EC 5.3.1.32]
* crp (EQU24_00105): cAMP-activated global transcriptional regulator CRP [K10914]
* EQU24_00270: Crp/Fnr family transcriptional regulator [K10914]
* EQU24_10080: transcriptional repressor [K09823]
* ribA (EQU24_18940): GTP cyclohydrolase II [K01497; EC 3.5.4.25]
* ribD (EQU24_05175): bifunctional diaminohydroxyphosphoribosylaminopyrimidine deaminase/5-amino-6-(5-phosphoribosylamino)uracil reductase RibD [K11752; EC 3.5.4.26, 1.1.1.193]
* EQU24_11865: efflux transporter outer membrane subunit [K18139]
* EQU24_15165: efflux transporter outer membrane subunit [K18139]
* EQU24_15080: peptide ABC transporter substrate-binding protein [K02035]
* EQU24_21990: ABC transporter substrate-binding protein [K02035]
* EQU24_15075: ABC transporter permease [K02033]
* EQU24_21995: ABC transporter permease [K02033]
* EQU24_15070: ABC transporter permease [K02034]
* EQU24_22000: ABC transporter permease [K02034]
* EQU24_15065: ABC transporter ATP-binding protein [K02031]
* yidC (EQU24_22120): membrane protein insertase YidC [K03217]
* secE (EQU24_03810): preprotein translocase subunit SecE [K03073]
* secG (EQU24_09520): preprotein translocase subunit SecG [K03075]
* secY (EQU24_03975): preprotein translocase subunit SecY [K03076]
* yajC (EQU24_19400): preprotein translocase subunit YajC [K03210]
* secA (EQU24_02640): preprotein translocase subunit SecA [K03070; EC 7.4.2.8]
* ftsY (EQU24_14095): signal recognition particle-docking protein FtsY [K03110]
* secB (EQU24_02660): protein-export chaperone SecB [K03071]
* EQU24_17650: signal recognition particle protein [K03106; EC 3.6.5.4]
